UMP biosynthesis via de novo pathway in Amniculicola lignicola CBS 123094

Class: Pyrimidine metabolism. Proteins placed by automatic annotation (unreviewed entries).

Sub-pathway: (S)-dihydroorotate from bicarbonate
Step 2 of 3: aspartate carbamoyltransferase (EC 2.1.3.2); carbamoyl-phosphate synthase (glutamine-hydrolyzing) (EC 6.3.5.5); carbamoyl-phosphate synthase (ammonia) (EC 6.3.4.16); glutaminase (EC 3.5.1.2). Genes: P154DRAFT_477679 (A0A6A5VVI0)
  carbamoyl phosphate + L-aspartate = N-carbamoyl-L-aspartate + phosphate + H(+) [RHEA:20013]
  hydrogencarbonate + L-glutamine + 2 ATP + H2O = carbamoyl phosphate + L-glutamate + 2 ADP + phosphate + 2 H(+) [RHEA:18633]
  hydrogencarbonate + NH4(+) + 2 ATP = carbamoyl phosphate + 2 ADP + phosphate + 2 H(+) [RHEA:18029]
  L-glutamine + H2O = L-glutamate + NH4(+) [RHEA:15889]

Sub-pathway: orotate from (S)-dihydroorotate (quinone route)
Step 1 of 1: dihydroorotate dehydrogenase (quinone) (EC 1.3.5.2). Genes: P154DRAFT_438452 (A0A6A5WA80)
  (S)-dihydroorotate + a quinone = orotate + a quinol [RHEA:30187]

Sub-pathway: UMP from orotate
Step 1 of 2: orotate phosphoribosyltransferase (EC 2.4.2.10). Genes: P154DRAFT_468933 (A0A6A5WBJ3)
  orotidine 5'-phosphate + diphosphate = orotate + 5-phospho-alpha-D-ribose 1-diphosphate [RHEA:10380]
Step 2 of 2: orotidine-5'-phosphate decarboxylase (EC 4.1.1.23). Genes: P154DRAFT_545236 (A0A6A5WJP4)
  orotidine 5'-phosphate + H(+) = UMP + CO2 [RHEA:11596]

Not placed at a step:
Other members. Genes: P154DRAFT_623273 (A0A6A5W5Y6), P154DRAFT_491698 (A0A6A5WF74)
